A KEGG organism pathway
Organism: Desulfuromonas sp. DDH964 (Prokaryotes > Bacteria > Thermodesulfobacteriota > Desulfuromonas)
The steps and any description are KEGG's general ones. This genome's genes are matched to them by orthology.

[Reaction sequence 1]
1. Pyruvate + Thiamin diphosphate => 2-(alpha-Hydroxyethyl)thiamine diphosphate. Pyruvate + Thiamin diphosphate <=> 2-(alpha-Hydroxyethyl)thiamine diphosphate + CO2 (R00014, EC 1.2.4.1). Catalysed by pyruvate dehydrogenase E1 component subunit alpha: DBW_1270; pyruvate dehydrogenase E1 component subunit beta: DBW_1271.
2. 2-(alpha-Hydroxyethyl)thiamine diphosphate + Enzyme N6-(lipoyl)lysine <=> [Dihydrolipoyllysine-residue acetyltransferase] S-acetyldihydrolipoyllysine + Thiamin diphosphate (R03270, EC 1.2.4.1). Catalysed by pyruvate dehydrogenase E1 component subunit alpha: DBW_1270; pyruvate dehydrogenase E1 component subunit beta: DBW_1271.
3. [Dihydrolipoyllysine-residue acetyltransferase] S-acetyldihydrolipoyllysine <=> Acetyl-CoA + Enzyme N6-(dihydrolipoyl)lysine. Acetyl-CoA + Enzyme N6-(dihydrolipoyl)lysine <=> CoA + [Dihydrolipoyllysine-residue acetyltransferase] S-acetyldihydrolipoyllysine (R02569, EC 2.3.1.12). Catalysed by pyruvate dehydrogenase E2 component (dihydrolipoyllysine-residue acetyltransferase): DBW_1272.
  Alternative to steps 1-3: Pyruvate => Acetyl-CoA. Pyruvate + CoA + NAD+ <=> Acetyl-CoA + CO2 + NADH + H+ (R00209, EC 1.2.1.104). Catalysed by pyruvate dehydrogenase E1 component subunit alpha: DBW_1270; pyruvate dehydrogenase E1 component subunit beta: DBW_1271; dihydrolipoyl dehydrogenase: DBW_1236; pyruvate dehydrogenase E2 component (dihydrolipoyllysine-residue acetyltransferase): DBW_1272. Alternatively: 2 Reduced ferredoxin + Acetyl-CoA + CO2 + 2 H+ <=> 2 Oxidized ferredoxin + Pyruvate + CoA (R01196, EC 1.2.7.1, 1.2.7.11). Catalysed by pyruvate ferredoxin oxidoreductase alpha subunit: DBW_1701; pyruvate ferredoxin oxidoreductase beta subunit: DBW_1702; pyruvate ferredoxin oxidoreductase delta subunit: porD (DBW_1700); pyruvate ferredoxin oxidoreductase gamma subunit: porC (DBW_1699); 2-oxoglutarate/2-oxoacid ferredoxin oxidoreductase subunit alpha: DBW_1359; 2-oxoglutarate/2-oxoacid ferredoxin oxidoreductase subunit beta: DBW_1358; pyruvate-ferredoxin/flavodoxin oxidoreductase: DBW_0544. Alternatively: Pyruvate + CoA + Oxidized flavodoxin <=> Acetyl-CoA + CO2 + Reduced flavodoxin (R10866, EC 1.2.8.1). Catalysed by pyruvate-ferredoxin/flavodoxin oxidoreductase: DBW_0544.
4. Enzyme N6-(dihydrolipoyl)lysine <=> Enzyme N6-(lipoyl)lysine. Enzyme N6-(dihydrolipoyl)lysine + NAD+ <=> Enzyme N6-(lipoyl)lysine + NADH + H+ (R07618, EC 1.8.1.4). Catalysed by dihydrolipoyl dehydrogenase: DBW_1236.

[Reaction sequence 2]
1. Acetyl-CoA <=> Acetyl phosphate. Acetyl-CoA + Orthophosphate <=> CoA + Acetyl phosphate (R00230, EC 2.3.1.8). Catalysed by phosphate acetyltransferase: DBW_2732; phosphate acetyltransferase: DBW_3152.
2. Acetyl phosphate <=> Acetate. ATP + Acetate <=> ADP + Acetyl phosphate (R00315, EC 2.7.2.1). Catalysed by acetate kinase: DBW_2730.

[Reaction sequence 3]
1. Phosphoenolpyruvate + CO2 => Oxaloacetate. Orthophosphate + Oxaloacetate <=> H2O + Phosphoenolpyruvate + CO2 (R00345, EC 4.1.1.31). Catalysed by phosphoenolpyruvate carboxylase: ppc (DBW_0590).
2. Oxaloacetate <=> (S)-Malate. (S)-Malate + NAD+ <=> Oxaloacetate + NADH + H+ (R00342, EC 1.1.1.37). Catalysed by malate dehydrogenase: DBW_1361.

[Reaction sequence 4]
1. (S)-Malate <=> Pyruvate + CO2. (S)-Malate + NADP+ <=> Pyruvate + CO2 + NADPH + H+ (R00216, EC 1.1.1.40). Catalysed by malate dehydrogenase (oxaloacetate-decarboxylating)(NADP+): DBW_1684.
2. Pyruvate <=> Phosphoenolpyruvate. ATP + Pyruvate + Orthophosphate <=> AMP + Phosphoenolpyruvate + Diphosphate (R00206, EC 2.7.9.1). Catalysed by pyruvate, orthophosphate dikinase: DBW_1020.

[Further reactions]
  Phosphoenolpyruvate => Pyruvate. ATP + Pyruvate <=> ADP + Phosphoenolpyruvate (R00200, EC 2.7.1.40). Catalysed by pyruvate kinase: DBW_0013.
  Acetyl phosphate => Acetate. Acetyl phosphate + H2O <=> Acetate + Orthophosphate (R00317, EC 3.6.1.7). Catalysed by acylphosphatase: DBW_2812.
  Acetyl-CoA => Acetate. Acetyl-CoA + H2O <=> CoA + Acetate (R00227, EC 3.1.2.1). Catalysed by acetyl-CoA hydrolase: DBW_2512.
  Acetyl-CoA => Acetoacetyl-CoA. 2 Acetyl-CoA <=> CoA + Acetoacetyl-CoA (R00238, EC 2.3.1.9). Catalysed by acetyl-CoA C-acetyltransferase: thlA (DBW_0044), DBW_2392.
  Acetyl-CoA => (R)-2-Hydroxybutane-1,2,4-tricarboxylate. Acetyl-CoA + H2O + 2-Oxoglutarate <=> (R)-2-Hydroxybutane-1,2,4-tricarboxylate + CoA (R00271, EC 2.3.3.14). Catalysed by homocitrate synthase NifV: DBW_0078.
  Acetyl-CoA => (S)-Malate. (S)-Malate + CoA <=> Acetyl-CoA + H2O + Glyoxylate (R00472, EC 2.3.3.9). Catalysed by malate synthase: aceB (DBW_3322).
  (S)-Malate <=> Pyruvate. (S)-Malate + NAD+ <=> Pyruvate + CO2 + NADH + H+ (R00214, EC 1.1.1.38). Catalysed by malate dehydrogenase (oxaloacetate-decarboxylating): DBW_3321.
  Pyruvate => Oxaloacetate. ATP + Pyruvate + HCO3- <=> ADP + Orthophosphate + Oxaloacetate (R00344, EC 6.4.1.1). Catalysed by pyruvate carboxylase: DBW_1621.
  Acetyl-CoA => Malonyl-CoA. ATP + Acetyl-CoA + HCO3- <=> ADP + Orthophosphate + Malonyl-CoA (R00742, EC 6.4.1.2). Catalysed by acetyl-CoA carboxylase, biotin carboxylase subunit: DBW_1467; acetyl-CoA carboxylase carboxyl transferase subunit alpha: DBW_1531; acetyl-CoA carboxylase carboxyl transferase subunit beta: DBW_1209; acetyl-CoA carboxylase biotin carboxyl carrier protein: DBW_1466.
  Acetyl-CoA => alpha-Isopropylmalate. alpha-Isopropylmalate + CoA <=> Acetyl-CoA + 3-Methyl-2-oxobutanoic acid + H2O (R01213, EC 2.3.3.13). Catalysed by 2-isopropylmalate synthase: DBW_1238, DBW_2192.
  Oxaloacetate <=> Phosphoenolpyruvate. ATP + Oxaloacetate <=> ADP + Phosphoenolpyruvate + CO2 (R00341, EC 4.1.1.49). Catalysed by phosphoenolpyruvate carboxykinase (ATP): pckA (DBW_3570).
  Phosphoenolpyruvate => Pyruvate. Nucleoside triphosphate + Pyruvate <=> NDP + Phosphoenolpyruvate (R02320, EC 2.7.1.40). Catalysed by pyruvate kinase: DBW_0013.
  Oxaloacetate <=> Phosphoenolpyruvate. GTP + Oxaloacetate <=> GDP + Phosphoenolpyruvate + CO2 (R00431, EC 4.1.1.32). Catalysed by phosphoenolpyruvate carboxykinase (GTP): DBW_3571.
  Oxaloacetate <=> Phosphoenolpyruvate. ITP + Oxaloacetate <=> IDP + Phosphoenolpyruvate + CO2 (R00726, EC 4.1.1.32). Catalysed by phosphoenolpyruvate carboxykinase (GTP): DBW_3571.
  (S)-Malate <=> Fumarate. (S)-Malate <=> Fumarate + H2O (R01082, EC 4.2.1.2). Catalysed by fumarate hydratase, class I: DBW_2124; fumarate hydratase, class II: DBW_0521.
  (S)-Lactate <=> (R)-Lactate (R01450, EC 5.1.2.1). Catalysed by lactate racemase: DBW_3378.
  Ethanol <=> Acetaldehyde. Ethanol + NADP+ <=> Acetaldehyde + NADPH + H+ (R00746, EC 1.1.1.2). Catalysed by alcohol/geraniol dehydrogenase (NADP+): DBW_0736; alcohol dehydrogenase (NADP+): DBW_0126.
  Ethanol <=> Acetaldehyde. Ethanol + NAD+ <=> Acetaldehyde + NADH + H+ (R00754, EC 1.1.1.1). Catalysed by alcohol dehydrogenase, propanol-preferring: DBW_0860.
  (R)-S-Lactoylglutathione => (R)-Lactate. (R)-S-Lactoylglutathione + H2O <=> Glutathione + (R)-Lactate (R01736, EC 3.1.2.6). Catalysed by hydroxyacylglutathione hydrolase: DBW_1611, DBW_3501.
  (R)-Lactaldehyde <=> Methylglyoxal. (R)-Lactaldehyde + NAD+ <=> Methylglyoxal + NADH + H+ (R02527, EC 1.1.1.79). Catalysed by glyoxylate/hydroxypyruvate reductase: DBW_0694.
  (R)-S-Lactoylglutathione <=> Methylglyoxal. (R)-S-Lactoylglutathione <=> Glutathione + Methylglyoxal (R02530, EC 4.4.1.5). Catalysed by lactoylglutathione lyase: gloA (DBW_1947).

Name of this pathway: Pyruvate metabolism - Desulfuromonas sp. DDH964
KEGG pathway deu00620
Class: Metabolism > Carbohydrate metabolism

[Modules complete in this genome]
  Phosphate acetyltransferase-acetate kinase pathway, acetyl-CoA => acetate (M00579)
  CAM (Crassulacean acid metabolism), dark (M00168)
  Pyruvate oxidation, pyruvate => acetyl-CoA (M00307)
  CAM (Crassulacean acid metabolism), light (M00169)
